Isomerases: racemases and epimerases (EC 5.1) in the metabolic network seed_Opt208964_1 of Pseudomonas aeruginosa (strain ATCC 15692 / DSM 22644 / CIP 104116 / JCM 14847 / LMG 12228 / 1C / PRS 101 / PAO1)

- glutamate racemase (rxn00193): D-glutamate <=> L-glutamate [cytoplasm]. Genes: peg.4661. EC 5.1.1.3
- D-Ribulose-5-phosphate 3-epimerase (rxn01116): D-ribulose 5-phosphate <=> D-xylulose 5-phosphate [cytoplasm]. Genes: peg.608. EC 5.1.3.1
- UDP-N-acetyl-D-glucosamine 2-epimerase (rxn00292): UDP + N-acetyl-D-mannosamine + H(+) <=> UDP-N-acetyl-alpha-D-glucosamine + H2O [cytoplasm]. Genes: peg.3148. EC 5.1.3.14, 3.2.1.183
- ADP-D-glycero-D-manno-heptose 6-epimerase (rxn03511): ADP-D-glycero-beta-D-manno-heptose <=> ADP-L-glycero-beta-D-manno-heptose [cytoplasm]. Genes: peg.3337. EC 5.1.3.20
- (S)-3-Hydroxybutanoyl-CoA 3-epimerase (rxn02345): (3S)-3-hydroxybutanoyl-CoA <=> (3R)-3-hydroxybutanoyl-CoA [cytoplasm]. Genes: peg.1738 or peg.3014 or peg.5185. EC 5.1.2.3
- trans-4-Hydroxy-L-proline 2-epimerase (rxn02360): trans-4-hydroxy-L-proline <=> cis-4-hydroxy-D-proline [cytoplasm]. Genes: peg.1269. EC 5.1.1.8
- dTDP-4-dehydro-6-deoxy-D-glucose 3,5-epimerase (rxn02000): dTDP-4-dehydro-beta-L-rhamnose <=> dTDP-4-dehydro-6-deoxy-alpha-D-glucose [cytoplasm]. Genes: peg.5161. EC 5.1.3.13
- UDP-N-acetyl-D-glucosamine 4-epimerase (rxn00295): UDP-N-acetyl-alpha-D-galactosamine <=> UDP-N-acetyl-alpha-D-glucosamine [cytoplasm]. Genes: peg.3146 and peg.4067. EC 5.1.3.2, 5.1.3.7
- UDP-N-acetyl-D-glucosamine 2-epimerase (rxn00297): UDP-N-acetyl-alpha-D-mannosamine <=> UDP-N-acetyl-alpha-D-glucosamine [cytoplasm]. Genes: peg.3148. EC 5.1.3.14
- UDP-glucose 4-epimerase (rxn00214): UDP-alpha-D-galactose <=> UDP-alpha-D-glucose [cytoplasm]. Genes: peg.3146 and peg.4067. EC 5.1.3.2
- alanine racemase (rxn00283): D-alanine <=> L-alanine [cytoplasm]. Genes: peg.4927 or peg.5299. EC 5.1.1.1
- LL-2,6-Diaminoheptanedioate 2-epimerase (rxn01974): meso-2,6-diaminopimelate <=> (2S,6S)-2,6-diaminopimelate [cytoplasm]. Genes: peg.5275. EC 5.1.1.7
